Organism: Pseudomonas savastanoi pv. phaseolicola 1448A. Proteins placed by automatic annotation (unreviewed entries).

Sub-pathway: XMP from IMP
Step 1 of 1: IMP dehydrogenase (EC 1.1.1.205). Genes: guaB (PSPPH_1333, Q48LY1)
  IMP + NAD(+) + H2O = XMP + NADH + H(+) [RHEA:11708]

Pathway: XMP biosynthesis via de novo pathway (purine metabolism) in Pseudomonas savastanoi pv. phaseolicola 1448A.
